Organism: Hordeum vulgare
Source: MapMan bin assignment (PLAZA 5.0)

Threonylcarbamoyl-AMP synthase (2):
Horvu_MOREX_4H01G401700, Horvu_MOREX_7H01G327800

KEOPS/EKC threonylcarbamoyl-AMP synthase complex (4):
Horvu_MOREX_3H01G060600, Horvu_MOREX_3H01G499900, Horvu_MOREX_2H01G637400, Horvu_MOREX_1H01G193900

Mitochondrial tRNA threonylcarbamoyl transferase (1):
Horvu_MOREX_3H01G185600

TRNA (1):
Horvu_MOREX_5H01G367700

MapMan bin: RNA processing > RNA modification > N6-threonylcarbamoylation
Identifier: 16.5.2
Parent bin: RNA processing > RNA modification
Child terms with annotated genes: RNA processing > RNA modification > N6-threonylcarbamoylation > threonylcarbamoyl-AMP synthase (SUA5) (2); RNA processing > RNA modification > N6-threonylcarbamoylation > KEOPS/EKC threonylcarbamoyl-AMP synthase complex (4); RNA processing > RNA modification > N6-threonylcarbamoylation > mitochondrial tRNA threonylcarbamoyl transferase (1); RNA processing > RNA modification > N6-threonylcarbamoylation > tRNA adenine-N6-methyltransferase (1)
